Polypeptide chain elongation in Armillaria solidipes

Class: Protein biosynthesis. Proteins placed by automatic annotation (unreviewed entries).

Member. Genes: ARMSODRAFT_963684 (A0A2H3AVY2), ARMSODRAFT_840403 (A0A2H3B5S8)
  ATP + H2O = ADP + phosphate + H(+) [RHEA:13065]
Other members. Genes: MEF1 (ARMSODRAFT_961851, A0A2H3BCD0)
